Organism: Bos taurus

Inferred computationally, by protein orthology, from the curated human pathway; names of forms and residue numbers follow that pathway's proteins.

Steps, following the curated links (steps without a link are placed after those that make their inputs):

Reaction 1: IL15:IL15RA:p-Y-IL2RB:p-Y-JAK1:p-Y-IL2RG:p-Y-JAK3 binds STAT3 and STAT5
Reaction: STAT3,STAT5,(STAT3:STAT5) [cytosol] + IL15:IL15RA:p-Y-IL2RB:p-Y-JAK1:p-Y-IL2RG:p-Y-JAK3 [plasma membrane] -> IL15:IL15RA:p-Y-IL2RB:p-Y-JAK1:p-Y-IL2RG:p-Y-JAK3:STAT3,STAT5,(STAT3:STAT5) [plasma membrane]
Where:
  STAT3,STAT5,(STAT3:STAT5) = any of STAT3, STAT5, STAT3:STAT5A,STAT5B
  STAT5 = any of STAT5A, STAT5B
  STAT3:STAT5A,STAT5B = complex of STAT5, STAT3
  IL15:IL15RA:p-Y-IL2RB:p-Y-JAK1:p-Y-IL2RG:p-Y-JAK3 = complex of phospho-IL2RG, p-Y-JAK1, p-Y-IL2RB homologue A0A3Q1LQZ1, IL15:IL15RA, p-Y-JAK3
  phospho-IL2RG: with O4'-phospho-L-tyrosine
  p-Y-JAK1: with O4'-phospho-L-tyrosine
  p-Y-IL2RB homologue A0A3Q1LQZ1: with O4'-phospho-L-tyrosine
  IL15:IL15RA = complex of IL15, A0A3Q1M783
  p-Y-JAK3: with O4'-phospho-L-tyrosine
  IL15:IL15RA:p-Y-IL2RB:p-Y-JAK1:p-Y-IL2RG:p-Y-JAK3:STAT3,STAT5,(STAT3:STAT5) = complex of STAT3,STAT5,(STAT3:STAT5), IL15:IL15RA:p-Y-IL2RB:p-Y-JAK1:p-Y-IL2RG:p-Y-JAK3
References, PMID: 7568001
Leads to: step 2

Reaction 2: STAT3 is phosphorylated after IL15-IL15 receptor interaction
Reaction: 2 ATP [cytosol] + IL15:IL15RA:p-Y-IL2RB:p-Y-JAK1:p-Y-IL2RG:p-Y-JAK3:STAT3,STAT5,(STAT3:STAT5) [plasma membrane] -> IL15:IL15RA:p-Y-IL2RB:p-Y-JAK1:p-Y-IL2RG:p-Y-JAK3:p-Y-STAT3,p-STAT5,(p-Y-STAT3:p-STAT5) [plasma membrane] + 2 ADP [cytosol]
Catalyst: IL15:IL15RA:p-Y-IL2RB:p-Y-JAK1:p-Y-IL2RG:p-Y-JAK3:STAT3,STAT5,(STAT3:STAT5) [plasma membrane], transmembrane receptor protein tyrosine kinase activity (EC 2.7.10.1)
Where:
  IL15:IL15RA:p-Y-IL2RB:p-Y-JAK1:p-Y-IL2RG:p-Y-JAK3:p-Y-STAT3,p-STAT5,(p-Y-STAT3:p-STAT5) = complex of p-Y-STAT3,p-STAT5,(p-Y-STAT3:p-STAT5), IL15:IL15RA:p-Y-IL2RB:p-Y-JAK1:p-Y-IL2RG:p-Y-JAK3
  p-Y-STAT3,p-STAT5,(p-Y-STAT3:p-STAT5) = any of phospho-STAT3(2-770) {O4'-phospho-L-tyrosine at 705}, p-Y694-STAT5A, p-STAT5B, p-Y-STAT3:p-STAT5A,p-STAT5B
  p-Y694-STAT5A, p-STAT5B = any of phospho-STAT5A, p-STAT5B
  phospho-STAT5A: with O4'-phospho-L-tyrosine at 694
  p-STAT5B: with phosphorylated residue
  p-Y-STAT3:p-STAT5A,p-STAT5B = complex of phospho-STAT3(2-770) {O4'-phospho-L-tyrosine at 705}, p-Y694-STAT5A, p-STAT5B
References, PMID: 7568001, 25582338, 28066259, 7719938, 26500048
Leads to: step 3

Reaction 3: p-STAT3 dissociates from IL15:IL15R
Reaction: IL15:IL15RA:p-Y-IL2RB:p-Y-JAK1:p-Y-IL2RG:p-Y-JAK3:p-Y-STAT3,p-STAT5,(p-Y-STAT3:p-STAT5) [plasma membrane] -> phospho-STAT3(2-770) {O4'-phospho-L-tyrosine at 705} [cytosol] + p-Y694-STAT5A, p-STAT5B [cytosol] + IL15:IL15RA:p-Y-IL2RB:p-Y-JAK1:p-Y-IL2RG:p-Y-JAK3 [plasma membrane]
References, PMID: 7568001, 16047340, 12623850, 8890166, 10358752
Leads to: step 4

Reaction 4: p-Y-STAT3 binds p-STAT5
Reaction: phospho-STAT3(2-770) {O4'-phospho-L-tyrosine at 705} + p-Y694-STAT5A, p-STAT5B -> p-Y-STAT3:p-STAT5A,p-STAT5B
Location: cytosol
References, PMID: 7568001, 12623850, 10358752
Leads to: step 5

Reaction 5: p-Y-STAT3:p-STAT5 translocates to the nucleus
Reaction: p-Y-STAT3:p-STAT5A,p-STAT5B [cytosol] -> p-Y-STAT3:p-STAT5A,p-STAT5B [nucleoplasm]
References, PMID: 7568001, 12623850

Reaction 6: IL15 binds IL15RA
Reaction: IL15 [extracellular region] + A0A3Q1M783 [plasma membrane] -> IL15:IL15RA [plasma membrane]
References, PMID: 15039446, 12433361, 7641685, 8530383, 8026467
Leads to: step 7

Reaction 7: IL15:IL15RA binds IL2RB:JAK1 and IL2RG:JAK3
Reaction: IL2RG:JAK3 + IL2RB:JAK1 + IL15:IL15RA -> IL15RA:IL15:IL2RB:JAK1:IL2RG:JAK3
Location: plasma membrane
Where:
  IL2RG:JAK3 = complex of IL2RG, JAK3
  IL2RB:JAK1 = complex of JAK1, A0A3Q1LQZ1
  IL15RA:IL15:IL2RB:JAK1:IL2RG:JAK3 = complex of IL2RG:JAK3, IL2RB:JAK1, IL15:IL15RA
References, PMID: 7568001, 7641685, 8530383, 8026467
Follows, from another pathway: IL2RB binds JAK1; IL2RG binds JAK3
Leads to: step 9

Reaction 8: Internalization IL15-IL15Ralpha
Reaction: IL15RA:IL15:IL2RB:JAK1:IL2RG:JAK3 [plasma membrane] -> IL15RA:IL15:IL2RB:JAK1:IL2RG:JAK3 [endosome]
References, PMID: 12433361, 26972013

Reaction 9: JAK3 is phosphorylated after IL15 stimulation
Reaction: 2 ATP [cytosol] + IL15RA:IL15:IL2RB:JAK1:IL2RG:JAK3 [plasma membrane] -> 2 ADP [cytosol] + IL15:IL15RA:IL2RB:p-Y-JAK1:IL2RG:p-JAK3 [plasma membrane]
Catalyst: IL15RA:IL15:IL2RB:JAK1:IL2RG:JAK3 [plasma membrane], transmembrane receptor protein tyrosine kinase activity (EC 2.7.10.1)
Where:
  IL15:IL15RA:IL2RB:p-Y-JAK1:IL2RG:p-JAK3 = complex of IL2RB:p-JAK1, IL2RG:p-JAK3, IL15:IL15RA
  IL2RB:p-JAK1 = complex of A0A3Q1LQZ1, p-JAK1
  p-JAK1: with phosphorylated residue
  IL2RG:p-JAK3 = complex of p-JAK3, IL2RG
  p-JAK3: with phosphorylated residue
References, PMID: 7568001, 28066259

Reaction 10: GRB2 binds SOS
Reaction: IL15:IL15RA:p-Y-IL2RB:p-Y-JAK1:p-Y-IL2RG:p-Y-JAK3:p-Y-SHC1:GRB2 [plasma membrane] + SOS1, SOS2 [cytosol] -> IL15:IL15RA:p-Y-IL2RB:p-Y-JAK1:p-Y-IL2RG:p-Y-JAK3:p-Y-SHC1:GRB2:SOS [plasma membrane]
Where:
  IL15:IL15RA:p-Y-IL2RB:p-Y-JAK1:p-Y-IL2RG:p-Y-JAK3:p-Y-SHC1:GRB2 = complex of GRB2-1, IL15:IL15RA:p-Y-IL2RB:p-Y-JAK1:p-Y-IL2RG:p-Y-JAK3:p-Y-SHC1
  IL15:IL15RA:p-Y-IL2RB:p-Y-JAK1:p-Y-IL2RG:p-Y-JAK3:p-Y-SHC1 = complex of phospho-SHC1(1-583) {O4'-phospho-L-tyrosine}, IL15:IL15RA:p-Y-IL2RB:p-Y-JAK1:p-Y-IL2RG:p-Y-JAK3
  SOS1, SOS2 = any of SOS1, SOS2
  IL15:IL15RA:p-Y-IL2RB:p-Y-JAK1:p-Y-IL2RG:p-Y-JAK3:p-Y-SHC1:GRB2:SOS = complex of 2 IL15:IL15RA:p-Y-IL2RB:p-Y-JAK1:p-Y-IL2RG:p-Y-JAK3:p-Y-SHC1:GRB2, SOS1, SOS2
References, PMID: 24737791, 9126349, 8119884, 16212621

Reaction 11: IL15 binds IL2RB:JAK1 and IL2RG:JAK3
Reaction: IL15 [extracellular region] + IL2RG:JAK3 [plasma membrane] + IL2RB:JAK1 [plasma membrane] -> IL15:IL2RB:JAK1:IL2RG:JAK3 [plasma membrane]
Where:
  IL15:IL2RB:JAK1:IL2RG:JAK3 = complex of IL15, IL2RG:JAK3, IL2RB:JAK1
References, PMID: 7568001, 7641685, 8530383, 8026467
Follows, from another pathway: IL2RB binds JAK1; IL2RG binds JAK3

Participating genes (13): A0A3Q1LQZ1, A0A3Q1M783, GRB2, IL15, IL2RG, JAK1, JAK3, SHC1, SOS1, SOS2, STAT3, STAT5A, STAT5B

Name of the pathway: Interleukin-15 signaling
Reactome R-BTA-8983432; GO: interleukin-15-mediated signaling pathway (GO:0035723)

Parent pathway: Interleukin-2 family signaling

References, PMID: 7568001, 24737791, 10849428, 12433361, 28250461, 18796634